Lipoprotein biosynthesis (N-acyl transfer) in Trichormus variabilis SAG 1403-4b

Class: Protein modification. Proteins placed by automatic annotation (unreviewed entries).

Member: apolipoprotein N-acyltransferase (EC 2.3.1.269). Genes: lnt (DSM107003_19990, A0A3S1AB07)
  N-terminal S-1,2-diacyl-sn-glyceryl-L-cysteinyl-[lipoprotein] + a glycerophospholipid = N-acyl-S-1,2-diacyl-sn-glyceryl-L-cysteinyl-[lipoprotein] + a 2-acyl-sn-glycero-3-phospholipid + H(+) [RHEA:48228]
